Alternate Carbon Metabolism in Cupriavidus gilardii CR3
Subsystem of EMBL GEMs Cupriavidus gilardii CR3, a genome-scale metabolic model of Cupriavidus gilardii CR3. It holds 97 reactions and 82 genes.
The model file names no subsystems; reactions are grouped by the subsystem or pathway that their identifiers have in BiGG, VMH, KEGG or MetaCyc, so a group may be only a fragment of its pathway.

1. S-Propane-1,2-diol facilitated transport
   (S)-Propane-1,2-diol [extracellular space] <-> (S)-Propane-1,2-diol [cytosol]
   Genes: FOB47_RS25110 [WP_053822862_1]

2. Lacaldehyde reductase (S-propane-1,2-diol forming), EC 1.1.1.77
   H+ + L-Lactaldehyde + Nicotinamide adenine dinucleotide - reduced <-> (S)-Propane-1,2-diol + Nicotinamide adenine dinucleotide  (cytosol)
   Genes: WP_053822821.1

3. 2-dehydro-D-gluconate reductase (NADH)
   H+ + Nicotinamide adenine dinucleotide - reduced + 2-Dehydro-D-gluconate -> D-Gluconate + Nicotinamide adenine dinucleotide  (cytosol)
   Genes: WP_053822178.1

4. 5-dehydro-D-gluconate reductase, EC 1.1.1.69
   5-Dehydro-D-gluconate + H+ + Nicotinamide adenine dinucleotide phosphate - reduced <-> D-Gluconate + Nicotinamide adenine dinucleotide phosphate  (cytosol)
   Genes: WP_053823343.1

5. Gluconokinase, EC 2.7.1.12
   ATP + D-Gluconate -> 6-Phospho-D-gluconate + ADP + H+  (cytosol)
   Genes: FOB47_RS15425 [WP_053821514_1]

6. 2-dehydro-D-gluconate reductase (NADPH), EC 1.1.1.215
   H+ + Nicotinamide adenine dinucleotide phosphate - reduced + 2-Dehydro-D-gluconate -> D-Gluconate + Nicotinamide adenine dinucleotide phosphate  (cytosol)
   Genes: WP_053822178.1

7. Arabinose-5-phosphate isomerase, EC 5.3.1.13
   D-Ribulose 5-phosphate <-> D-Arabinose 5-phosphate  (cytosol)
   Genes: FOB47_RS11925 [WP_053822970_1]

8. N-acetylmuramate 6-phosphate hydrolase, EC 4.2.1.126
   N-acetylmuramate 6-phosphate + H2O -> N-Acetyl-D-glucosamine 6-phosphate + D-Lactate  (cytosol)

9. N-acetylmannosamine 6-phosphate epimerase, EC 5.1.3.9
   N-Acetyl-D-mannosamine 6-phosphate <-> N-Acetyl-D-glucosamine 6-phosphate  (cytosol)

10. Alcohol dehydrogenase (methanol), EC 1.1.1.244
   Methanol + Nicotinamide adenine dinucleotide <-> Formaldehyde + H+ + Nicotinamide adenine dinucleotide - reduced  (cytosol)
   Genes: WP_053821878.1

11. Alcohol dehydrogenase (glycerol), EC 1.1.1.72
   D-Glyceraldehyde + H+ + Nicotinamide adenine dinucleotide - reduced <-> Glycerol + Nicotinamide adenine dinucleotide  (cytosol)
   Genes: WP_053821878.1 or WP_053823695.1

12. Glycerol kinase, EC 2.7.1.30
   ATP + Glycerol -> ADP + Glycerol 3-phosphate + H+  (cytosol)
   Genes: WP_082371499.1

13. Glycerol-3-phosphate dehydrogenase (NADP), EC 1.1.1.94
   Glycerol 3-phosphate + Nicotinamide adenine dinucleotide phosphate <-> Dihydroxyacetone phosphate + H+ + Nicotinamide adenine dinucleotide phosphate - reduced  (cytosol)
   Genes: FOB47_RS11650 [WP_053821005_1]

14. Alcohol dehydrogenase (butanol), EC 1.1.1, 1.1.1.-
   Nicotinamide adenine dinucleotide + Butanol <-> Butanal + H+ + Nicotinamide adenine dinucleotide - reduced  (cytosol)
   Genes: WP_053821878.1

15. Aldehyde dehydrogenase (butanal, NAD)
   Butanal + H2O + Nicotinamide adenine dinucleotide -> Butyrate (n-C4:0) + 2 H+ + Nicotinamide adenine dinucleotide - reduced  (cytosol)
   Genes: WP_082371812.1

16. Aldehyde dehydrogenase (phenylacetaldehyde, NAD), EC 1.2.1.5
   H2O + Nicotinamide adenine dinucleotide + Phenylacetaldehyde <-> 2 H+ + Nicotinamide adenine dinucleotide - reduced + Phenylacetic acid  (cytosol)
   Genes: WP_053821372.1

17. Phenylacetate-CoA ligase, EC 6.2.1.30
   ATP + Coenzyme A + Phenylacetic acid -> AMP + Phenylacetyl-CoA + Diphosphate  (cytosol)
   Genes: WP_053820984.1 or WP_053822587.1

18. Ring 1,2-phenylacetyl-CoA epoxidase (NADPH)
   H+ + Nicotinamide adenine dinucleotide phosphate - reduced + O2 + Phenylacetyl-CoA -> H2O + Nicotinamide adenine dinucleotide phosphate + Ring 1,2-epoxyphenylacetyl-CoA  (cytosol)

19. Ring 1,2-epoxyphenylacetyl-CoA isomerase (oxepin-CoA forming)
   Ring 1,2-epoxyphenylacetyl-CoA <-> 2-oxepin-2(3H)-ylideneacetyl-CoA  (cytosol)
   Genes: WP_053822585.1

20. Oxepin-CoA hydrolase/ 3-oxo-5,6-dehydrosuberyl-CoA semialdehyde dehydrogenase (NADP+)
   2-oxepin-2(3H)-ylideneacetyl-CoA + 2 H2O + Nicotinamide adenine dinucleotide phosphate -> 3-oxo-5,6-dehydrosuberyl-CoA + 2 H+ + Nicotinamide adenine dinucleotide phosphate - reduced  (cytosol)
   Genes: WP_053823593.1

21. 3-oxo-5,6-dehydrosuberyl-CoA thiolase, EC 2.3.1.223
   3-oxo-5,6-dehydrosuberyl-CoA + Coenzyme A -> 2,3-dehydroadipyl-CoA + Acetyl-CoA  (cytosol)
   Genes: WP_053822585.1 and pcaF [WP_053824422_1]

22. 2,3-dehydroadipyl-CoA hydratase, EC 4.2.1.17
   2,3-dehydroadipyl-CoA + H2O <-> (3S)-3-Hydroxyadipyl-CoA  (cytosol)
   Genes: WP_053821466.1 or WP_053823538.1

23. 3-hydroxyadipyl-CoA dehydrogenase (NAD+), EC 1.1.1.35
   (3S)-3-Hydroxyadipyl-CoA + Nicotinamide adenine dinucleotide <-> H+ + Nicotinamide adenine dinucleotide - reduced + 3-Oxoadipyl-CoA  (cytosol)

24. Aldehyde dehydrogenase (acetaldehyde, NAD), EC 1.2.1.5
   Acetaldehyde + H2O + Nicotinamide adenine dinucleotide -> Acetate + 2 H+ + Nicotinamide adenine dinucleotide - reduced  (cytosol)
   Genes: WP_053821834.1 or WP_053822622.1 or FOB47_RS20545 [WP_053823161_1] or WP_053823485.1 or WP_053824635.1 or WP_082371812.1 or WP_082371856.1

25. Aldehyde dehydrogenase (acetaldehyde, NADP), EC 1.2.1.5
   Acetaldehyde + H2O + Nicotinamide adenine dinucleotide phosphate -> Acetate + 2 H+ + Nicotinamide adenine dinucleotide phosphate - reduced  (cytosol)
   Genes: WP_053821834.1

26. Aldehyde dehydrogenase (propanal, NADP)
   H2O + Nicotinamide adenine dinucleotide phosphate + Propanal -> 2 H+ + Nicotinamide adenine dinucleotide phosphate - reduced + Propionate (n-C3:0)  (cytosol)
   Genes: WP_053821834.1

27. Acetate-CoA ligase (ADP-forming), EC 6.2.1.13
   ATP + Coenzyme A + Propionate (n-C3:0) -> ADP + Phosphate + Propanoyl-CoA  (cytosol)
   Genes: WP_053821202.1 or WP_053822106.1

28. 2-methylcitrate synthase, EC 2.3.3.5
   H2O + Oxaloacetate + Propanoyl-CoA -> 2-Methylcitrate + Coenzyme A + H+  (cytosol)
   Genes: WP_053821710.1

29. 2-methylcitrate dehydratase, EC 4.2.1.79
   2-Methylcitrate -> Cis-2-Methylaconitate + H2O  (cytosol)
   Genes: WP_053822198.1

30. 2-methylisocitrate dehydratase, EC 4.2.1.99
   Cis-2-Methylaconitate + H2O <-> Methylisocitrate  (cytosol)
   Genes: WP_053822199.1

31. Methylisocitrate lyase, EC 4.1.3.30
   Methylisocitrate <-> Pyruvate + Succinate  (cytosol)
   Genes: WP_053823783.1

32. Phosphate acetyltransferase, EC 2.3.1.8
   Phosphate + Propanoyl-CoA -> Coenzyme A + Propanoyl phosphate  (cytosol)
   Genes: pta [WP_082371789_1]

33. Propionate kinase, EC 2.7.2.15
   ADP + Propanoyl phosphate <-> ATP + Propionate (n-C3:0)  (cytosol)
   Genes: WP_053821061.1

34. Allantoate amidohydrolase, EC 3.5.3.9
   Allantoate + 2 H+ + 2 H2O -> CO2 + 2 Ammonium + (-)-Ureidoglycolate  (cytosol)
   Genes: WP_053822799.1

35. Altronate hydrolase, EC 4.2.1.7
   D-Altronate -> 2-Dehydro-3-deoxy-D-gluconate + H2O  (cytosol)
   Genes: FOB47_RS11255 [WP_053820953_1] or FOB47_RS18780 [WP_053822033_1] or WP_053824592.1

36. 2-dehydro-3-deoxygluconokinase, EC 2.7.1.45
   2-Dehydro-3-deoxy-D-gluconate + ATP -> 2-Dehydro-3-deoxy-D-gluconate 6-phosphate + ADP + H+  (cytosol)
   Genes: FOB47_RS07180 [WP_053823703_1]

37. N-acetyl-D-mannosamine kinase, EC 2.7.1.60
   N-Acetyl-D-mannosamine + ATP -> N-Acetyl-D-mannosamine 6-phosphate + ADP + H+  (cytosol)
   Genes: hprK [WP_006576781_1]

38. L-fucose isomerase, EC 5.3.1.3
   D Arabinose <-> D-Ribulose  (cytosol)
   Genes: mutS [WP_082371422_1]

39. L-arabinose isomerase, EC 5.3.1.4
   L-Arabinose <-> L-Ribulose  (cytosol)

40. L-ribulokinase (L-ribulose), EC 2.7.1.16
   ATP + L-Ribulose -> ADP + H+ + L-Ribulose 5-phosphate  (cytosol)

41. L-ribulose-phosphate 4-epimerase, EC 5.1.3.4
   L-Ribulose 5-phosphate <-> D-Xylulose 5-phosphate  (cytosol)
   Genes: WP_053821882.1

42. Arginine deiminase, EC 3.5.3.6
   L-Arginine + H2O -> L-Citrulline + Ammonium  (cytosol)
   Genes: WP_053822297.1

43. 3,5-cyclic-nucleotide phosphodiesterase
   H2O + Cyclic diguanosine monophosphate -> H+ + 5-Phosphoguanylyl(3->5)guanosine  (cytosol)
   Genes: czcR [WP_008646724_1] or WP_053822040.1 or FOB47_RS22255 [WP_053822487_1] or WP_053823737.1 or WP_082371836.1

44. 2,4-dihydroxyhept-2-ene-1,7-dioic acid aldolase, EC 4.1.2.52
   2,4-Dihydroxyhept-2-enedioate -> Pyruvate + Succinic semialdehyde  (cytosol)
   Genes: hpaI [WP_053823756_1]

45. Formyl-CoA Transferase, EC 2.8.3.16
   Formyl-CoA + Oxalate <-> Formate + Oxalyl-CoA  (cytosol)
   Genes: WP_053824729.1

46. Glycerol-2-phosphate phosphatase, EC 3.1.3.19
   Glycerol 2-phosphate + H2O -> Glycerol + Phosphate  (cytosol)
   Genes: WP_053821539.1 or hisN [WP_053823383_1]

47. Galactarate dehydratase, EC 4.2.1.42
   D-Galactarate -> 5-Dehydro-4-deoxy-D-glucarate + H2O  (cytosol)
   Genes: FOB47_RS11255 [WP_053820953_1] or WP_082371846.1

48. 5-dehydro-4-deoxyglucarate aldolase, EC 4.1.2.20
   5-Dehydro-4-deoxy-D-glucarate -> 2-Hydroxy-3-oxopropanoate + Pyruvate  (cytosol)

49. Hydroxypyruvate isomerase, EC 5.3.1.22
   Hydroxypyruvate <-> 2-Hydroxy-3-oxopropanoate  (cytosol)
   Genes: WP_053822804.1

50. Tartronate semialdehyde reductase, EC 1.1.1.60
   2-Hydroxy-3-oxopropanoate + H+ + Nicotinamide adenine dinucleotide - reduced <-> (R)-Glycerate + Nicotinamide adenine dinucleotide  (cytosol)
   Genes: WP_053822401.1 or WP_053822805.1 or WP_053822912.1

51. Glucarate dehydratase, EC 4.2.1.40
   D-Glucarate -> 5-Dehydro-4-deoxy-D-glucarate + H2O  (cytosol)
   Genes: WP_053821374.1

52. Glucuronate isomerase (D-galacturonate), EC 5.3.1.12
   D-Galacturonate <-> D-Tagaturonate  (cytosol)

53. Tagaturonate reductase, EC 1.1.1.58
   D-Altronate + Nicotinamide adenine dinucleotide <-> H+ + Nicotinamide adenine dinucleotide - reduced + D-Tagaturonate  (cytosol)

54. Hydroxypyruvate reductase (NADH), EC 1.1.1.81
   H+ + Hydroxypyruvate + Nicotinamide adenine dinucleotide - reduced -> (R)-Glycerate + Nicotinamide adenine dinucleotide  (cytosol)
   Genes: FOB47_RS25170 [WP_009238667_1] or WP_053820888.1 or WP_053820954.1 or WP_053822178.1 or WP_053824224.1

55. Hydroxypyruvate reductase (NADPH), EC 1.1.1.81
   H+ + Hydroxypyruvate + Nicotinamide adenine dinucleotide phosphate - reduced -> (R)-Glycerate + Nicotinamide adenine dinucleotide phosphate  (cytosol)
   Genes: FOB47_RS25170 [WP_009238667_1] or WP_053820888.1 or WP_053822178.1

56. Lactaldehyde dehydrogenase, EC 1.2.1.22
   H2O + L-Lactaldehyde + Nicotinamide adenine dinucleotide -> 2 H+ + L-Lactate + Nicotinamide adenine dinucleotide - reduced  (cytosol)
   Genes: WP_053821834.1 or WP_053823485.1 or WP_053823695.1 or WP_082371812.1

57. Malate decarboxylating oxidoreductase (decarboxylating), EC 1.1.1.83
   D-Malate + Nicotinamide adenine dinucleotide -> CO2 + Nicotinamide adenine dinucleotide - reduced + Pyruvate  (cytosol)
   Genes: WP_053821100.1

58. Phosphoglycolate phosphatase, EC 3.1.3.18
   2-Phosphoglycolate + H2O -> Glycolate + Phosphate  (cytosol)
   Genes: WP_053820879.1 or WP_053821303.1 or gph [WP_053822591_1]

59. Glycolate oxidase
   Glycolate + Ubiquinone-8 -> Glyoxylate + Ubiquinol-8  (cytosol)
   Genes: (WP_053822474.1 and WP_053822475.1) or (WP_053822474.1 and WP_053822475.1 and WP_053822476.1)

60. Glycolate oxidase
   Glycolate + Menaquinone 8 -> Glyoxylate + Menaquinol 8  (cytosol)
   Genes: (WP_053822474.1 and WP_053822475.1) or (WP_053822474.1 and WP_053822475.1 and WP_053822476.1)

61. Glycolate oxidase
   2-Demethylmenaquinone 8 + Glycolate -> 2-Demethylmenaquinol 8 + Glyoxylate  (cytosol)
   Genes: (WP_053822474.1 and WP_053822475.1) or (WP_053822474.1 and WP_053822475.1 and WP_053822476.1)

62. Phosphoglucomutase, EC 5.4.2.5
   D-Glucose 1-phosphate <-> D-Glucose 6-phosphate  (cytosol)
   Genes: WP_053820879.1

63. Alpha,alpha-trehalose-phosphate synthase (UDP-forming), EC 2.4.1.15
   D-Glucose 6-phosphate + UDPglucose -> H+ + Alpha,alpha'-Trehalose 6-phosphate + UDP  (cytosol)
   Genes: otsA [WP_006578994_1]

64. Trehalose-phosphatase, EC 3.1.3.12
   H2O + Alpha,alpha'-Trehalose 6-phosphate -> Phosphate + Trehalose  (cytosol)
   Genes: otsA [WP_006578994_1] or WP_053821061.1

65. Maltose trehalose isomerase, EC 5.4.99.16
   Trehalose <-> Maltose  (cytosol)
   Genes: WP_053822277.1

66. Amylomaltase (maltotriose), EC 2.4.1.25
   Maltose + Maltotriose -> D-Glucose + Maltotetraose  (cytosol)
   Genes: WP_053824231.1

67. Amylomaltase (maltotetraose), EC 2.4.1.25
   Maltose + Maltotetraose -> D-Glucose + Maltopentaose  (cytosol)
   Genes: WP_053824231.1

68. Amylomaltase (maltopentaose), EC 2.4.1.25
   Maltose + Maltopentaose -> D-Glucose + Maltohexaose  (cytosol)
   Genes: WP_053824231.1

69. Amylomaltase (maltohexaose), EC 2.4.1.25
   Maltose + Maltohexaose -> D-Glucose + Maltoheptaose  (cytosol)
   Genes: WP_053824231.1

70. Maltodextrin glucosidase (maltoheptaose), EC 3.2.1.20
   H2O + Maltoheptaose -> D-Glucose + Maltohexaose  (cytosol)
   Genes: WP_053823163.1

71. Maltodextrin glucosidase (maltohexaose), EC 3.2.1.20
   H2O + Maltohexaose -> D-Glucose + Maltopentaose  (cytosol)
   Genes: WP_053823163.1

72. Maltodextrin glucosidase (maltopentaose), EC 3.2.1.74
   H2O + Maltopentaose -> D-Glucose + Maltotetraose  (cytosol)
   Genes: WP_053823163.1

73. Maltodextrin glucosidase (maltotetraose)
   H2O + Maltotetraose -> D-Glucose + Maltotriose  (cytosol)
   Genes: WP_053823163.1

74. Maltodextrin glucosidase (maltotriose), EC 3.2.1.20
   H2O + Maltotriose -> D-Glucose + Maltose  (cytosol)
   Genes: WP_053823163.1

75. Maltooligosyltrehalose synthase (maltotetraose)
   Maltotetraose -> Maltosyltrehalose  (cytosol)

76. Maltooligosyltrehalose trehalohydrolase (maltosyltrehalose)
   H2O + Maltosyltrehalose -> Maltose + Trehalose  (cytosol)
   Genes: WP_053824233.1

77. Maltooligosyltrehalose synthase (maltopentaose)
   Maltopentaose -> Maltotriosyltrehalose  (cytosol)

78. Maltooligosyltrehalose trehalohydrolase (maltotriosyltrehalose)
   H2O + Maltotriosyltrehalose -> Maltotriose + Trehalose  (cytosol)
   Genes: WP_053824233.1

79. Maltooligosyltrehalose synthase (maltohexaose)
   Maltohexaose -> Maltotetraosyltrehalose  (cytosol)

80. Maltooligosyltrehalose trehalohydrolase (maltotetraosyltrehalose)
   H2O + Maltotetraosyltrehalose -> Maltotetraose + Trehalose  (cytosol)
   Genes: WP_053824233.1

81. Maltooligosyltrehalose synthase (maltoheptaose)
   Maltoheptaose -> Maltopentaosyltrehalose  (cytosol)

82. Maltooligosyltrehalose trehalohydrolase (maltopentaosyltrehalose)
   H2O + Maltopentaosyltrehalose -> Maltopentaose + Trehalose  (cytosol)
   Genes: WP_053824233.1

83. Phosphomannomutase, EC 5.4.2.8
   D-Mannose 1-phosphate <-> D-Mannose 6-phosphate  (cytosol)
   Genes: WP_053821190.1

84. Mannose-6-phosphate isomerase, EC 5.3.1.8
   D-Mannose 6-phosphate <-> D-Fructose 6-phosphate  (cytosol)
   Genes: WP_053824705.1

85. Sorbitol-6-phosphate dehydrogenase, EC 1.1.1.140
   Nicotinamide adenine dinucleotide + D-Sorbitol 6-phosphate <-> D-Fructose 6-phosphate + H+ + Nicotinamide adenine dinucleotide - reduced  (cytosol)
   Genes: WP_053823508.1

86. Ribose 1-phosphokinase
   ATP + Alpha-D-Ribose 1-phosphate -> ADP + H+ + D-Ribose 1,5-bisphosphate  (cytosol)

87. Ribose-1,5-bisphosphokinase, EC 2.7.4.23
   ATP + D-Ribose 1,5-bisphosphate -> ADP + 5-Phospho-alpha-D-ribose 1-diphosphate  (cytosol)
   Genes: WP_053823983.1

88. Ribokinase, EC 2.7.1.15
   ATP + D-Ribose -> ADP + H+ + Alpha-D-Ribose 5-phosphate  (cytosol)

89. Sucrose hydrolyzing enzyme, EC 3.2.1.48
   H2O + Sucrose -> D-Fructose + D-Glucose  (cytosol)
   Genes: WP_053823163.1

90. Hexokinase (D-fructose:ATP), EC 2.7.1.4
   ATP + D-Fructose -> ADP + D-Fructose 6-phosphate + H+  (cytosol)
   Genes: FOB47_RS07180 [WP_053823703_1]

91. Taurine dioxygenase, EC 1.14.11.17
   2-Oxoglutarate + O2 + Taurine -> Aminoacetaldehyde + CO2 + H+ + Sulfite + Succinate  (cytosol)
   Genes: WP_053823854.1

92. UDPglucose 4-epimerase, EC 5.1.3.2
   UDPglucose <-> UDPgalactose  (cytosol)
   Genes: WP_053821186.1 or WP_053822411.1 or WP_053824415.1

93. 3-methyl-2-oxopentanoate dehydrogenase (ferredoxin)
   (S)-3-Methyl-2-oxopentanoate + Coenzyme A + Ferredoxin (oxidized form 4:2) <-> CO2 + H+ + 2-Methylbutanoyl-CoA + Ferredoxin (reduced form 4:2)  (cytosol)

94. Gamma-glutamyl-gamma aminobutyric acid dehydrogenase, EC 1.2.1.-
   Gamma-glutamyl-gamma-butyraldehyde + H2O + Nicotinamide adenine dinucleotide phosphate <-> Gamma-glutamyl-gamma aminobutyric acid + 2 H+ + Nicotinamide adenine dinucleotide phosphate - reduced  (cytosol)
   Genes: FOB47_RS20545 [WP_053823161_1] or WP_053823485.1

95. Gamma-glutamyl-gamma-aminobutyric acid hydrolase, EC 3.5.1.94
   Gamma-glutamyl-gamma aminobutyric acid + H2O -> 4-Aminobutanoate + L-Glutamate  (cytosol)

96. Gamma glutamyl putrescine synthase, EC 6.3.1.11
   ATP + L-Glutamate + Putrescine -> ADP + Gamma-glutamyl-putrescine + H+ + Phosphate  (cytosol)

97. Gamma glutamyl putrescine oxidase
   Gamma-glutamyl-putrescine + H2O + O2 -> Gamma-glutamyl-gamma-butyraldehyde + Hydrogen peroxide + Ammonium  (cytosol)
   Genes: WP_053824679.1

Genes: FOB47_RS25110, WP_053822178.1, WP_053823343.1, FOB47_RS11925, WP_053821202.1, WP_053822106.1, WP_053821878.1, WP_053823695.1, WP_053821372.1, WP_053821834.1, WP_053822622.1, FOB47_RS20545, WP_053823485.1, WP_053824635.1, WP_082371812.1, WP_082371856.1, WP_053822799.1, FOB47_RS11255, FOB47_RS18780, WP_053824592.1, WP_053824231.1, hprK, mutS, WP_053822297.1, czcR, WP_053822040.1, FOB47_RS22255, WP_053823737.1, WP_082371836.1, FOB47_RS07180, WP_053821466.1, WP_053823538.1, hpaI, WP_053824729.1, WP_053821539.1, hisN, FOB47_RS11650, WP_082371846.1, WP_053824679.1, WP_053821374.1, WP_053822474.1, WP_053822475.1, WP_053822476.1, WP_082371499.1, FOB47_RS15425, WP_053822804.1, FOB47_RS25170, WP_053820888.1, WP_053820954.1, WP_053824224.1, WP_053822821.1, WP_053821100.1, WP_053824705.1, WP_053822198.1, WP_053823783.1, WP_053821710.1, WP_053822199.1, WP_053823163.1, WP_053824233.1, WP_053822277.1, WP_053823593.1, WP_053822585.1, pcaF, WP_053820984.1, WP_053822587.1, WP_053820879.1, WP_053821303.1, gph, WP_053821190.1, WP_053821061.1, pta, WP_053823983.1, WP_053821882.1, WP_053823508.1, WP_053823854.1, otsA, WP_053822401.1, WP_053822805.1, WP_053822912.1, WP_053821186.1, WP_053822411.1, WP_053824415.1